Pathway: beta-Lactam resistance - Caulobacter flavus
KEGG pathway cfh01501
Organism: Caulobacter flavus (Prokaryotes > Bacteria > Alphaproteobacteria > Caulobacter)
Derived from the reference map by orthology, which does not show that the pathway is active here.
Class: Human Diseases > Drug resistance: antimicrobial

[Interactions and regulation (reference wiring, genes placed by orthology)]
  UDPMurNAc(oyl-L-Ala-D-gamma-Glu-L-Lys-D-Ala-D-Ala) inhibits C1707_05585 [ampR].
  C1707_05585 [ampR] represses expression of C1707_11350 [ampC].
  C1707_23285 [nagZ] indirectly inhibits C1707_07780 [blaI]/C1707_09800 [blaI].
  C1707_07780 [blaI]/C1707_09800 [blaI] represses expression of C1707_11485 [penP].
  C1707_18015 [adeS] indirectly activates C1707_18005 [adeA] and C1707_18000 [adeB].
  C1707_11350 [ampC] inhibits beta-Lactam antibiotics.
  beta-Lactam antibiotics inhibits C1707_08735 [mrcA] group (C1707_08735 [mrcA], C1707_09500 [mrcA], C1707_17710 [mrcA], C1707_25105 [mrcA]), mrdA, C1707_00345 [ftsI] and the complex of C1707_01295 [acrB] group (C1707_01295 [acrB], C1707_08130 [acrB], C1707_10985 [acrB], C1707_11060 [acrB], C1707_11645 [acrB], C1707_12275 [acrB], C1707_14255 [acrB], C1707_18000 [adeB]) + C1707_01290 [acrA] group (C1707_01290 [acrA], C1707_10990 [acrA], C1707_11065 [acrA], C1707_11650 [acrA], C1707_12280 [acrA], C1707_14250 [acrA], C1707_18005 [adeA]) + C1707_08050 [tolC] group (C1707_08050 [tolC], C1707_17600 [tolC], C1707_01300 [oprM], C1707_11655 [oprM], C1707_14865 [oprM], C1707_17995 [oprM], C1707_24825 [oprM]).
  beta-Lactam antibiotics indirectly activates C1707_02450 [ampG].
  beta-Lactam antibiotics activates C1707_07775 [blaR1].
  C1707_07775 [blaR1] inhibits C1707_07780 [blaI]/C1707_09800 [blaI].
  C1707_02450 [ampG] indirectly activates C1707_23285 [nagZ].
  C1707_23285 [nagZ] indirectly inhibits C1707_05585 [ampR].
  C1707_11485 [penP] inhibits beta-Lactam antibiotics.
  bla/C1707_23955 [bla2] inhibits beta-Lactam antibiotics.
  C1707_18010 [adeR] indirectly activates C1707_18005 [adeA] and C1707_18000 [adeB].

[Genes]
  C1707_02450: permease [K08218]
  C1707_23285: beta-N-acetylhexosaminidase [K01207; EC 3.2.1.52]
  C1707_05585: LysR family transcriptional regulator [K17850]
  C1707_11350: serine hydrolase [K01467; EC 3.5.2.6]
  C1707_07775: transcriptional regulator [K02172]
  C1707_07780: BlaI/MecI/CopY family transcriptional regulator [K02171]
  C1707_09800: BlaI/MecI/CopY family transcriptional regulator [K02171]
  C1707_11485: serine hydrolase [K17836; EC 3.5.2.6]
  C1707_01290: efflux transporter periplasmic adaptor subunit [K03585]
  C1707_10990: efflux RND transporter periplasmic adaptor subunit [K03585]
  C1707_11065: efflux RND transporter periplasmic adaptor subunit [K03585]
  C1707_11650: efflux RND transporter periplasmic adaptor subunit [K03585]
  C1707_12280: efflux RND transporter periplasmic adaptor subunit [K03585]
  C1707_14250: efflux transporter periplasmic adaptor subunit [K03585]
  C1707_01295: hydrophobe/amphiphile efflux-1 family RND transporter [K18138]
  C1707_08130: multidrug transporter AcrB [K18138]
  C1707_10985: multidrug transporter AcrB [K18138]
  C1707_11060: multidrug transporter AcrB [K18138]
  C1707_11645: RND transporter [K18138]
  C1707_12275: acriflavine resistance protein B [K18138]
  C1707_14255: multidrug transporter AcrB [K18138]
  C1707_01300: transporter [K18139]
  C1707_11655: RND transporter [K18139]
  C1707_14865: multidrug transporter [K18139]
  C1707_17995: RND transporter [K18139]
  C1707_24825: RND transporter [K18139]
  C1707_18015: two-component sensor histidine kinase [K18143; EC 2.7.13.3]
  C1707_18010: DNA-binding response regulator [K18144]
  C1707_18005: efflux transporter periplasmic adaptor subunit [K18145]
  C1707_18000: multidrug efflux RND transporter permease subunit [K18146]
  C1707_08050: hypothetical protein [K12340]
  C1707_17600: hypothetical protein [K12340]
  C1707_08735: penicillin-binding protein [K05366; EC 2.4.99.28, 3.4.16.4]
  C1707_09500: penicillin-binding protein [K05366; EC 2.4.99.28, 3.4.16.4]
  C1707_17710: penicillin-binding protein 1A [K05366; EC 2.4.99.28, 3.4.16.4]
  C1707_25105: penicillin-binding protein [K05366; EC 2.4.99.28, 3.4.16.4]
  mrdA (C1707_23620): penicillin-binding protein 2 [K05515; EC 3.4.16.4]
  C1707_00345: penicillin-binding protein [K03587; EC 3.4.16.4]
  bla (C1707_05580): subclass B3 metallo-beta-lactamase [K17837; EC 3.5.2.6]
  C1707_23955: CAU/MBL1b family subclass B3 metallo-beta-lactamase [K17837; EC 3.5.2.6]

[Modules complete in this genome]
  beta-Lactam resistance, Bla system (M00627)
  Multidrug resistance, efflux pump AdeABC (M00649)
